Quorum sensing - Halioglobus japonicus
KEGG pathway hja02024
Organism: Halioglobus japonicus (Prokaryotes > Bacteria > other Gammaproteobacteria > Halioglobus)
Projected from a reference pathway through KEGG orthologs, so not all of it need apply to this organism.
Class: Cellular Processes > Cellular community - prokaryotes

Quorum sensing (QS) is a regulatory system that allows bacteria to share information about cell density and adjust gene expression accordingly. All QS bacteria produce and release chemical signal molecules called autoinducers (AIs) that increase in concentration as a function of cell density. The most commonly studied AIs belong to one of the following three categories: acylated homoserine lactones, also referred to as AI-1, used by Gram-negative bacteria; peptide signals, used by Gram-positive bacteria; and AI-2, used by both Gram-negative and Gram-positive bacteria. QS can be divided into at least 4 steps: production of AIs by the bacterial cell; release of AIs, either actively or passively, into the surrounding environment; recognition of AIs by specific receptors; and leading to changes in gene regulation once they exceed a threshold concentration. The processes controlled by QS include virulence, competence, conjugation, antibiotic production, motility, sporulation, and biofilm formation.

Interactions and regulation (reference wiring, genes placed by orthology):
* BST95_01125 [crp] group (BST95_01125 [crp], BST95_17065 [crp], BST95_14305 [crp], BST95_09930 [crp]) induces expression of BST95_10460 [zur].

Genes:
* BST95_00590: RNA chaperone Hfq [K03666]
* BST95_01145: anthranilate synthase component I [K01657; EC 4.1.3.27]
* BST95_01140: anthranilate/aminodeoxychorismate synthase component II [K01658; EC 4.1.3.27]
* BST95_13950: 3-deoxy-7-phosphoheptulonate synthase [K01626; EC 2.5.1.54]
* BST95_12395: 3-deoxy-7-phosphoheptulonate synthase [K01626; EC 2.5.1.54]
* BST95_07490: hypothetical protein [K02403]
* BST95_07495: transcriptional regulator FlhC [K02402]
* BST95_00215: glutamate decarboxylase [K01580; EC 4.1.1.15]
* BST95_04710: amino acid permease [K20265]
* BST95_05350: hypothetical protein [K20276]
* BST95_01570: hypothetical protein [K20276]
* BST95_04940: hypothetical protein [K01897; EC 6.2.1.3]
* BST95_02205: AMP-binding protein [K01897; EC 6.2.1.3]
* BST95_10260: AMP-binding acetyl-CoA synthetase [K01897; EC 6.2.1.3]
* BST95_01125: transcriptional regulator Crp [K10914]
* BST95_17065: Crp/Fnr family transcriptional regulator [K10914]
* BST95_14305: hypothetical protein [K10914]
* BST95_09930: hypothetical protein [K10914]
* BST95_10460: transcriptional repressor [K09823]
* BST95_00040: GTP cyclohydrolase II [K01497; EC 3.5.4.25]
* BST95_00080: riboflavin biosynthesis protein RibD [K11752; EC 3.5.4.26, 1.1.1.193]
* BST95_04545: peptide ABC transporter substrate-binding protein [K15580]
* BST95_04540: ABC transporter [K15581]
* BST95_04535: peptide ABC transporter permease [K15582]
* BST95_04530: ABC transporter ATP-binding protein [K10823]
* BST95_03000: membrane protein insertase YidC [K03217]
* BST95_18985: preprotein translocase subunit SecE [K03073]
* BST95_18580: preprotein translocase subunit SecG [K03075]
* BST95_06355: preprotein translocase subunit SecY [K03076]
* BST95_12115: preprotein translocase subunit YajC [K03210]
* BST95_17470: preprotein translocase subunit SecA [K03070; EC 7.4.2.8]
* BST95_03685: protein-export chaperone SecB [K03071]
